One subsystem of EMBL GEMs Clostridium josui JCM 17888, a genome-scale metabolic model of Clostridium josui JCM 17888: 6 reactions and 4 genes.
The model file names no subsystems; reactions are grouped by the subsystem or pathway that their identifiers have in BiGG, VMH, KEGG or MetaCyc, so a group may be only a fragment of its pathway.

1. Fatty acid  CoA ligase  hexadecanoate, EC 6.2.1.3
   ATP + CoA + Hexadecanoate (n-C16:0) => AMP + Palmitoyl-CoA (n-C16:0CoA) + Diphosphate  (cytosol)
   Genes: WP_024831910.1 or WP_024832805.1 or WP_024833762.1 or WP_024834207.1

2. Fatty acid  CoA ligase  hexadecenoate
   ATP + CoA + Hexadecenoate (n-C16:1) => AMP + Hexadecenoyl-CoA (n-C16:1CoA) + Diphosphate  (cytosol)
   Genes: WP_024831910.1 or WP_024833762.1 or WP_024834207.1

3. Fatty acid  CoA ligase  octadecanoate, EC 6.2.1.3
   ATP + CoA + Octadecanoate (n-C18:0) => AMP + Diphosphate + Stearoyl-CoA (n-C18:0CoA)  (cytosol)
   Genes: WP_024833762.1

4. Fatty acid  CoA ligase  octadecenoate
   ATP + CoA + Octadecenoate (n-C18:1) => AMP + Octadecenoyl-CoA (n-C18:1CoA) + Diphosphate  (cytosol)
   Genes: WP_024831910.1 or WP_024833762.1 or WP_024834207.1

5. Fatty-acid--CoA ligase
   ATP + CoA + Arachidic acid => AMP + Diphosphate + Arachidyl coenzyme A  (cytosol)
   Genes: WP_024833762.1

6. Fatty-acid--CoA ligase (octanoate), EC 6.2.1.3
   ATP + CoA + Octanoate (n-C8:0) => AMP + Octanoyl-CoA (n-C8:0CoA) + Diphosphate  (cytosol)
   Genes: WP_024833762.1

Genes: WP_024831910.1, WP_024832805.1, WP_024833762.1, WP_024834207.1

Subsystem: Fatty acid activation